Siroheme biosynthesis in Falsiroseomonas stagni DSM 19981

Class: Porphyrin-containing compound metabolism. Proteins placed by automatic annotation (unreviewed entries).

Sub-pathway: sirohydrochlorin from precorrin-2
Step 1 of 1: precorrin-2 dehydrogenase (EC 1.3.1.76). Genes: SAMN02745775_10553 (A0A1I4BA54)
  precorrin-2 + NAD(+) = sirohydrochlorin + NADH + 2 H(+) [RHEA:15613]

Not placed at a step:
Other members. Genes: SAMN02745775_10628 (A0A1I4BRZ9)
